EMBL GEMs Amycolatopsis jejuensis NRRL B 24427: Glycerophospholipid metabolism
Organism: Amycolatopsis jejuensis NRRL B 24427
77 reactions and 19 genes.
The model file names no subsystems; reactions are grouped by the subsystem or pathway that their identifiers have in BiGG, VMH, KEGG or MetaCyc, so a group may be only a fragment of its pathway.

- 2-Acyl-sn-glycero-3-phosphoethanolamine (n-C12:0) + ATP + Dodecanoate (n-C12:0) → AMP + Phosphatidylethanolamine (didodecanoyl, n-C12:0) + Diphosphate in the cytosol. 2-acyl-glycerophospho-ethanolamine acyltransferase (n-C12:0), encoded by WP_033292114.1 or WP_033293347.1.
- 2-Acyl-sn-glycero-3-phosphoethanolamine (n-C14:0) + ATP + Tetradecanoate (n-C14:0) → AMP + Phosphatidylethanolamine (ditetradecanoyl, n-C14:0) + Diphosphate in the cytosol. 2-acyl-glycerophospho-ethanolamine acyltransferase (n-C14:0), encoded by WP_033292114.1 or WP_033293347.1.
- 2-Acyl-sn-glycero-3-phosphoethanolamine (n-C14:1) + ATP + Tetradecenoate (n-C14:1) → AMP + Phosphatidylethanolamine (ditetradec-7-enoyl, n-C14:1) + Diphosphate in the cytosol. 2-acyl-glycerophospho-ethanolamine acyltransferase (n-C14:1), encoded by WP_033292114.1 or WP_033293347.1.
- 2-Acyl-sn-glycero-3-phosphoethanolamine (n-C16:0) + ATP + Hexadecanoate (n-C16:0) → AMP + Phosphatidylethanolamine (dihexadecanoyl, n-C16:0) + Diphosphate in the cytosol. 2-acyl-glycerophospho-ethanolamine acyltransferase (n-C16:0) (EC 2.3.1.40), encoded by WP_033292114.1 or WP_033293347.1.
- 2-Acyl-sn-glycero-3-phosphoethanolamine (n-C18:0) + ATP + Octadecanoate (n-C18:0) → AMP + Phosphatidylethanolamine (dioctadecanoyl, n-C18:0) + Diphosphate in the cytosol. 2-acyl-glycerophospho-ethanolamine acyltransferase (n-C18:0) (EC 2.3.1.40), encoded by WP_033292114.1 or WP_033293347.1.
- 2-Acyl-sn-glycero-3-phosphoethanolamine (n-C18:1) + ATP + Octadecenoate (n-C18:1) → AMP + Phosphatidylethanolamine (dioctadec-11-enoyl, n-C18:1) + Diphosphate in the cytosol. 2-acyl-glycerophospho-ethanolamine acyltransferase (n-C18:1), encoded by WP_033292114.1 or WP_033293347.1.
- 2-Acyl-sn-glycero-3-phosphoglycerol (n-C12:0) + ATP + Dodecanoate (n-C12:0) → AMP + Phosphatidylglycerol (didodecanoyl, n-C12:0) + Diphosphate in the cytosol. 2-acyl-glycerophospho-glycerol acyltransferase (n-C12:0), encoded by WP_033292114.1 or WP_033293347.1.
- 2-Acyl-sn-glycero-3-phosphoglycerol (n-C14:0) + ATP + Tetradecanoate (n-C14:0) → AMP + Phosphatidylglycerol (ditetradecanoyl, n-C14:0) + Diphosphate in the cytosol. 2-acyl-glycerophospho-glycerol acyltransferase (n-C14:0), encoded by WP_033292114.1 or WP_033293347.1.
- 2-Acyl-sn-glycero-3-phosphoglycerol (n-C14:1) + ATP + Tetradecenoate (n-C14:1) → AMP + Phosphatidylglycerol (ditetradec-7-enoyl, n-C14:1) + Diphosphate in the cytosol. 2-acyl-glycerophospho-glycerol acyltransferase (n-C14:1), encoded by WP_033292114.1 or WP_033293347.1.
- 2-Acyl-sn-glycero-3-phosphoglycerol (n-C16:0) + ATP + Hexadecanoate (n-C16:0) → AMP + Phosphatidylglycerol (dihexadecanoyl, n-C16:0) + Diphosphate in the cytosol. 2-acyl-glycerophospho-glycerol acyltransferase (n-C16:0), encoded by WP_033292114.1 or WP_033293347.1.
- 2-Acyl-sn-glycero-3-phosphoglycerol (n-C18:0) + ATP + Octadecanoate (n-C18:0) → AMP + Phosphatidylglycerol (dioctadecanoyl, n-C18:0) + Diphosphate in the cytosol. 2-acyl-glycerophospho-glycerol acyltransferase (n-C18:0), encoded by WP_033292114.1 or WP_033293347.1.
- 2-Acyl-sn-glycero-3-phosphoglycerol (n-C18:1) + ATP + Octadecenoate (n-C18:1) → AMP + Phosphatidylglycerol (dioctadec-11-enoyl, n-C18:1) + Diphosphate in the cytosol. 2-acyl-glycerophospho-glycerol acyltransferase (n-C18:1), encoded by WP_033292114.1 or WP_033293347.1.
- Acetol + H+ + NADH → (R)-Propane-1,2-diol + NAD+ in the cytosol. Aldose reductase (acetol), no gene assigned.
- 1,2-Diacyl-sn-glycerol (didodecanoyl, n-C12:0) + ATP → ADP + H+ + 1,2-didodecanoyl-sn-glycerol 3-phosphate in the cytosol. Diacylglycerol kinase (n-C12:0), encoded by WP_033293842.1.
- 1,2-Diacyl-sn-glycerol (ditetradecanoyl, n-C14:0) + ATP → ADP + H+ + 1,2-ditetradecanoyl-sn-glycerol 3-phosphate in the cytosol. Diacylglycerol kinase (n-C14:0), encoded by WP_033293842.1.
- 1,2-Diacyl-sn-glycerol (ditetradec-7-enoyl, n-C14:1) + ATP → ADP + H+ + 1,2-ditetradec-7-enoyl-sn-glycerol 3-phosphate in the cytosol. Diacylglycerol kinase (n-C14:1), encoded by WP_033293842.1.
- 1,2-Diacyl-sn-glycerol (dihexadec-9-enoyl, n-C16:1) + ATP → ADP + H+ + 1,2-dihexadec-9-enoyl-sn-glycerol 3-phosphate in the cytosol. Diacylglycerol kinase (n-C16:1), encoded by WP_033293842.1.
- CTP + H+ + 1,2-dihexadec-9-enoyl-sn-glycerol 3-phosphate → CDP-1,2-dihexadec-9-enoylglycerol + Diphosphate in the cytosol. CDP-diacylglycerol synthetase (n-C16:1) (EC 2.7.7.41), encoded by WP_084145289.1.
- CDP-1,2-dihexadec-9-enoylglycerol + Glycerol 3-phosphate → CMP + H+ + Phosphatidylglycerophosphate (dihexadec-9-enoyl, n-C16:1) in the cytosol. Phosphatidylglycerol synthase (n-C16:1) (EC 2.7.8.5), no gene assigned.
- 1,2-Diacyl-sn-glycerol (dioctadecanoyl, n-C18:0) + ATP → ADP + H+ + 1,2-dioctadecanoyl-sn-glycerol 3-phosphate in the cytosol. Diacylglycerol kinase (n-C18:0), encoded by WP_033293842.1.
- CTP + H+ + 1,2-dioctadecanoyl-sn-glycerol 3-phosphate → CDP-1,2-dioctadecanoylglycerol + Diphosphate in the cytosol. CDP-diacylglycerol synthetase (n-C18:0) (EC 2.7.7.41), encoded by WP_084145289.1.
- CDP-1,2-dioctadecanoylglycerol + L-Serine → CMP + H+ + Phosphatidylserine (dioctadecanoyl, n-C18:0) in the cytosol. Phosphatidylserine syntase (n-C18:0) (EC 2.7.8.8), no gene assigned.
- H+ + Phosphatidylserine (dioctadecanoyl, n-C18:0) → CO2 + Phosphatidylethanolamine (dioctadecanoyl, n-C18:0) in the cytosol. Phosphatidylserine decarboxylase (n-C18:0) (EC 4.1.1.65), encoded by WP_033295316.1.
- Sn-Glycero-3-phosphoethanolamine + H2O → Ethanolamine + Glycerol 3-phosphate + H+ in the cytosol. Glycerophosphodiester phosphodiesterase (Glycerophosphoethanolamine) (EC 3.1.4.46), encoded by WP_033287980.1 or WP_033290049.1.
- Glycerol 3-phosphate + Palmitoyl-ACP (n-C16:0ACP) → 1-hexadecanoyl-sn-glycerol 3-phosphate + Acyl carrier protein in the cytosol. Glycerol-3-phosphate acyltransferase (C16:0) (EC 2.3.1.15), no gene assigned.
- 1-hexadecanoyl-sn-glycerol 3-phosphate + Palmitoyl-ACP (n-C16:0ACP) → Acyl carrier protein + 1,2-dihexadecanoyl-sn-glycerol 3-phosphate in the cytosol. 1-hexadecanoyl-sn-glycerol 3-phosphate O-acyltransferase (n-C16:0) (EC 2.3.1.51), encoded by WP_033293337.1 or WP_084145500.1.
- CTP + H+ + 1,2-dihexadecanoyl-sn-glycerol 3-phosphate → CDP-1,2-dihexadecanoylglycerol + Diphosphate in the cytosol. CDP-diacylglycerol synthetase (n-C16:0) (EC 2.7.7.41), encoded by WP_084145289.1 or WP_084145617.1.
- CDP-1,2-dihexadecanoylglycerol + Myo-Inositol → CMP + H+ + Phosphatidyl 1D myo inositol in the cytosol. CDPPT160, encoded by WP_033293562.1.
- CDP-1,2-dihexadecanoylglycerol + Glycerol 3-phosphate → CMP + H+ + Phosphatidylglycerophosphate (dihexadecanoyl, n-C16:0) in the cytosol. Phosphatidylglycerol synthase (n-C16:0) (EC 2.7.8.5), encoded by WP_033287851.1 or WP_033292369.1.
- H2O + 1,2-dihexadecanoyl-sn-glycerol 3-phosphate → 1,2-Diacyl-sn-glycerol (dihexadecanoyl, n-C16:0) + Phosphate in the cytosol. Phosphatidate phosphatase (n-C16:0) (EC 3.1.3.4), encoded by WP_033292054.1.
- 1,2-Diacyl-sn-glycerol (dihexadecanoyl, n-C16:0) + ATP → ADP + H+ + 1,2-dihexadecanoyl-sn-glycerol 3-phosphate in the cytosol. Diacylglycerol kinase (n-C16:0) (EC 2.7.1.107), encoded by WP_033291065.1 or WP_033293842.1.
- Glycerol 3-phosphate + Cis-hexadec-9-enoyl-[acyl-carrier protein] (n-C16:1) → 1-hexadec-9-enoyl-sn-glycerol 3-phosphate + Acyl carrier protein in the cytosol. Glycerol-3-phosphate acyltransferase (C16:1) (EC 2.3.1.15), no gene assigned.
- 1-hexadec-9-enoyl-sn-glycerol 3-phosphate + Cis-hexadec-9-enoyl-[acyl-carrier protein] (n-C16:1) → Acyl carrier protein + 1,2-dihexadec-9-enoyl-sn-glycerol 3-phosphate in the cytosol. 1-hexadec-7-enoyl-sn-glycerol 3-phosphate O-acyltransferase (n-C16:1) (EC 2.3.1.51), encoded by WP_084145500.1.
- Glycerol 3-phosphate + Octadecanoyl-ACP (n-C18:0ACP) → 1-octadecanoyl-sn-glycerol 3-phosphate + Acyl carrier protein in the cytosol. Glycerol-3-phosphate acyltransferase (C18:0) (EC 2.3.1.15), no gene assigned.
- 1-octadecanoyl-sn-glycerol 3-phosphate + Octadecanoyl-ACP (n-C18:0ACP) → Acyl carrier protein + 1,2-dioctadecanoyl-sn-glycerol 3-phosphate in the cytosol. 1-octadecanoyl-sn-glycerol 3-phosphate O-acyltransferase (n-C18:0) (EC 2.3.1.51), encoded by WP_084145500.1.
- Glycerol 3-phosphate + Cis-octadec-11-enoyl-[acyl-carrier protein] (n-C18:1) → 1-octadec-11-enoyl-sn-glycerol 3-phosphate + Acyl carrier protein in the cytosol. Glycerol-3-phosphate acyltransferase (C18:1) (EC 2.3.1.15), no gene assigned.
- 1-octadec-11-enoyl-sn-glycerol 3-phosphate + Cis-octadec-11-enoyl-[acyl-carrier protein] (n-C18:1) → Acyl carrier protein + 1,2-dioctadec-11-enoyl-sn-glycerol 3-phosphate in the cytosol. 1-octadec-7-enoyl-sn-glycerol 3-phosphate O-acyltransferase (n-C18:1) (EC 2.3.1.51), encoded by WP_084145500.1.
- CTP + H+ + 1,2-dioctadec-11-enoyl-sn-glycerol 3-phosphate → CDP-1,2-dioctadec-11-enoylglycerol + Diphosphate in the cytosol. CDP-diacylglycerol synthetase (n-C18:1) (EC 2.7.7.41), encoded by WP_084145289.1.
- CDP-1,2-dioctadec-11-enoylglycerol + H2O → CMP + 2 H+ + 1,2-dioctadec-11-enoyl-sn-glycerol 3-phosphate in the cytosol. CDP-Diacylglycerol pyrophostatase (n-C18:1) (EC 3.6.1.26), no gene assigned.
- H2O + 1,2-dioctadec-11-enoyl-sn-glycerol 3-phosphate → 1,2-Diacyl-sn-glycerol (dioctadec-11-enoyl, n-C18:1) + Phosphate in the cytosol. Phosphatidate phosphatase (n-C18:1), no gene assigned.
- 1,2-Diacyl-sn-glycerol (dioctadec-11-enoyl, n-C18:1) + ATP → ADP + H+ + 1,2-dioctadec-11-enoyl-sn-glycerol 3-phosphate in the cytosol. Diacylglycerol kinase (n-C18:1), encoded by WP_033293842.1.
- Glycerol 3-phosphate + NAD+ ⇌ Dihydroxyacetone phosphate + H+ + NADH in the cytosol. Glycerol-3-phosphate dehydrogenase (NAD) (EC 1.1.1.94), encoded by WP_033293306.1 or WP_033295243.1 or WP_033295762.1 or WP_051791494.1.
- 2-Acyl-sn-glycero-3-phosphoglycerol (n-C16:1) + H2O → Glycerophosphoglycerol + H+ + Hexadecenoate (n-C16:1) in the cytosol. Lysophospholipase L2 (2-acylglycerophosphoglycerol, n-C16:1), no gene assigned.
- Glycerophosphoglycerol + H2O → Glycerol + Glycerol 3-phosphate + H+ in the cytosol. Glycerophosphodiester phosphodiesterase (Glycerophosphoglycerol) (EC 3.1.4.46), no gene assigned.
- 2-Acyl-sn-glycero-3-phosphoethanolamine (n-C16:1) + ATP + Hexadecenoate (n-C16:1) → AMP + Phosphatidylethanolamine (dihexadec-9enoyl, n-C16:1) + Diphosphate in the cytosol. 2-acyl-glycerophospho-ethanolamine acyltransferase (n-C16:1), encoded by WP_033292114.1 or WP_033293347.1.
- 2-Acyl-sn-glycero-3-phosphoglycerol (n-C16:1) + ATP + Hexadecenoate (n-C16:1) → AMP + Phosphatidylglycerol (dihexadec-9-enoyl, n-C16:1) + Diphosphate in the cytosol. 2-acyl-glycerophospho-glycerol acyltransferase (n-C16:1), encoded by WP_033292114.1 or WP_033293347.1.
- H2O + 1,2-didodecanoyl-sn-glycerol 3-phosphate → 1,2-Diacyl-sn-glycerol (didodecanoyl, n-C12:0) + Phosphate in the periplasm. Phosphatidate phosphatase (periplasmic, n-C12:0), no gene assigned.
- H2O + 1,2-ditetradecanoyl-sn-glycerol 3-phosphate → 1,2-Diacyl-sn-glycerol (ditetradecanoyl, n-C14:0) + Phosphate in the periplasm. Phosphatidate phosphatase (periplasmic, n-C14:0), no gene assigned.
- H2O + 1,2-ditetradec-7-enoyl-sn-glycerol 3-phosphate → 1,2-Diacyl-sn-glycerol (ditetradec-7-enoyl, n-C14:1) + Phosphate in the periplasm. Phosphatidate phosphatase (periplasmic, n-C14:1), no gene assigned.
- H2O + 1,2-dihexadecanoyl-sn-glycerol 3-phosphate → 1,2-Diacyl-sn-glycerol (dihexadecanoyl, n-C16:0) + Phosphate in the periplasm. Phosphatidate phosphatase (periplasmic, n-C16:0) (EC 3.1.3.4), no gene assigned.
- H2O + 1,2-dihexadec-9-enoyl-sn-glycerol 3-phosphate → 1,2-Diacyl-sn-glycerol (dihexadec-9-enoyl, n-C16:1) + Phosphate in the periplasm. Phosphatidate phosphatase (periplasmic, n-C16:1), no gene assigned.
- H2O + 1,2-dioctadecanoyl-sn-glycerol 3-phosphate → 1,2-Diacyl-sn-glycerol (dioctadecanoyl, n-C18:0) + Phosphate in the periplasm. Phosphatidate phosphatase (periplasmic, n-C18:0), no gene assigned.
- H2O + Phosphatidylglycerophosphate (dihexadecanoyl, n-C16:0) → Phosphatidylglycerol (dihexadecanoyl, n-C16:0) + Phosphate in the periplasm. Phosphatidylglycerol phosphate phosphatase (periplasm, n-C16:0) (EC 3.1.3.27), no gene assigned.
- H2O + Phosphatidylglycerol (dihexadecanoyl, n-C16:0) → 2-Acyl-sn-glycero-3-phosphoglycerol (n-C16:0) + H+ + Hexadecanoate (n-C16:0) in the periplasm. Phospholipase A1 (phosphatidylglycerol, n-C16:0) (periplasm), no gene assigned.
- H2O + Phosphatidylglycerol (dihexadecanoyl, n-C16:0) → 1-Acyl-sn-glycero-3-phosphoglycerol (n-C16:0) + H+ + Hexadecanoate (n-C16:0) in the periplasm. Phospholipase A2 (phosphatidylglycerol, n-C16:0) (periplasm), no gene assigned.
- 1-Acyl-sn-glycero-3-phosphoglycerol (n-C16:0) + H2O → Glycerophosphoglycerol + H+ + Hexadecanoate (n-C16:0) in the periplasm. Lysophospholipase L1 (2-acylglycerophosphoglycerol, n-C16:0) (periplasm), no gene assigned.
- H2O + Phosphatidylglycerophosphate (dihexadec-9-enoyl, n-C16:1) → Phosphatidylglycerol (dihexadec-9-enoyl, n-C16:1) + Phosphate in the periplasm. Phosphatidylglycerol phosphate phosphatase (periplasm, n-C16:1) (EC 3.1.3.27), no gene assigned.
- H2O + Phosphatidylglycerol (dihexadec-9-enoyl, n-C16:1) → 2-Acyl-sn-glycero-3-phosphoglycerol (n-C16:1) + H+ + Hexadecenoate (n-C16:1) in the periplasm. Phospholipase A1 (phosphatidylglycerol, n-C16:1) (periplasm), no gene assigned.
- H2O + Phosphatidylethanolamine (didodecanoyl, n-C12:0) → 2-Acyl-sn-glycero-3-phosphoethanolamine (n-C12:0) + Dodecanoate (n-C12:0) + H+ in the periplasm. Phospholipase A1 (phosphatidylethanolamine, n-C12:0) (periplasm), no gene assigned.
- H2O + Phosphatidylethanolamine (ditetradecanoyl, n-C14:0) → 2-Acyl-sn-glycero-3-phosphoethanolamine (n-C14:0) + H+ + Tetradecanoate (n-C14:0) in the periplasm. Phospholipase A1 (phosphatidylethanolamine, n-C14:0) (periplasm), no gene assigned.
- H2O + Phosphatidylethanolamine (ditetradec-7-enoyl, n-C14:1) → 2-Acyl-sn-glycero-3-phosphoethanolamine (n-C14:1) + H+ + Tetradecenoate (n-C14:1) in the periplasm. Phospholipase A1 (phosphatidylethanolamine, n-C14:1) (periplasm), no gene assigned.
- H2O + Phosphatidylethanolamine (dihexadecanoyl, n-C16:0) → 2-Acyl-sn-glycero-3-phosphoethanolamine (n-C16:0) + H+ + Hexadecanoate (n-C16:0) in the periplasm. Phospholipase A1 (phosphatidylethanolamine, n-C16:0) (periplasm) (EC 3.1.1.32), no gene assigned.
- H2O + Phosphatidylethanolamine (dihexadec-9enoyl, n-C16:1) → 2-Acyl-sn-glycero-3-phosphoethanolamine (n-C16:1) + H+ + Hexadecenoate (n-C16:1) in the periplasm. Phospholipase A1 (phosphatidylethanolamine, n-C16:1) (periplasm), no gene assigned.
- H2O + Phosphatidylethanolamine (dioctadec-11-enoyl, n-C18:1) → 2-Acyl-sn-glycero-3-phosphoethanolamine (n-C18:1) + H+ + Octadecenoate (n-C18:1) in the periplasm. Phospholipase A1 (phosphatidylethanolamine, n-C18:1) (periplasm), no gene assigned.
- H2O + Phosphatidylglycerol (didodecanoyl, n-C12:0) → 2-Acyl-sn-glycero-3-phosphoglycerol (n-C12:0) + Dodecanoate (n-C12:0) + H+ in the periplasm. Phospholipase A1 (phosphatidylglycerol, n-C12:0) (periplasm), no gene assigned.
- H2O + Phosphatidylglycerol (ditetradecanoyl, n-C14:0) → 2-Acyl-sn-glycero-3-phosphoglycerol (n-C14:0) + H+ + Tetradecanoate (n-C14:0) in the periplasm. Phospholipase A1 (phosphatidylglycerol, n-C14:0) (periplasm), no gene assigned.
- H2O + Phosphatidylglycerol (ditetradec-7-enoyl, n-C14:1) → 2-Acyl-sn-glycero-3-phosphoglycerol (n-C14:1) + H+ + Tetradecenoate (n-C14:1) in the periplasm. Phospholipase A1 (phosphatidylglycerol, n-C14:1) (periplasm), no gene assigned.
- H2O + Phosphatidylglycerol (dioctadecanoyl, n-C18:0) → 2-Acyl-sn-glycero-3-phosphoglycerol (n-C18:0) + H+ + Octadecanoate (n-C18:0) in the periplasm. Phospholipase A1 (phosphatidylglycerol, n-C18:0) (periplasm), no gene assigned.
- H2O + Phosphatidylglycerol (dioctadec-11-enoyl, n-C18:1) → 2-Acyl-sn-glycero-3-phosphoglycerol (n-C18:1) + H+ + Octadecenoate (n-C18:1) in the periplasm. Phospholipase A1 (phosphatidylglycerol, n-C18:1) (periplasm), no gene assigned.
- H2O + 1,2-dioctadec-11-enoyl-sn-glycerol 3-phosphate → 1-octadec-11-enoyl-sn-glycerol 3-phosphate + H+ + Octadecenoate (n-C18:1) in the periplasm. Phospholipase A2 (phosphatidate, n-C18:1) (periplasm), no gene assigned.
- 1-octadec-11-enoyl-sn-glycerol 3-phosphate + H2O → Glycerol 3-phosphate + H+ + Octadecenoate (n-C18:1) in the periplasm. Lysophospholipase L1 (2-acylglycerophosphotidate, n-C18:1) (periplasm), no gene assigned.
- H2O + Phosphatidylethanolamine (dioctadecanoyl, n-C18:0) → 1-Acyl-sn-glycero-3-phosphoethanolamine (n-C18:0) + H+ + Octadecanoate (n-C18:0) in the periplasm. Phospholipase A2 (phosphatidylethanolamine, n-C18:0) (periplasm), no gene assigned.
- 1-Acyl-sn-glycero-3-phosphoethanolamine (n-C18:0) + H2O → Sn-Glycero-3-phosphoethanolamine + H+ + Octadecanoate (n-C18:0) in the periplasm. Lysophospholipase L1 (2-acylglycerophosphoethanolamine, n-C18:0) (periplasm), no gene assigned.
- H2O + Cdp diacylglycerol (C16:0, C19:0) → CMP + 2 H+ + 1,2-sn-glycerol 3-phosphate in the cytosol. CDP-Diacylglycerol pyrophostatase (C16:0, C19:0), no gene assigned.
- CTP + H+ + 1,2-sn-glycerol 3-phosphate → Diphosphate + Cdp diacylglycerol (C16:0, C19:0) in the cytosol. CDP-diacylglycerol synthetase (C16:0, C19:0), encoded by WP_084145617.1.
- H2O + Cdp diacylglycerol (C19:0, C19:0) → CMP + 2 H+ + 1,2-sn-glycerol 3-phosphate in the cytosol. CDAPPA190, no gene assigned.
- CTP + H+ + 1,2-sn-glycerol 3-phosphate → Diphosphate + Cdp diacylglycerol (C19:0, C19:0) in the cytosol. DASYN190190, encoded by WP_084145617.1.